DNA replication in Caldovatus sediminis

Class: Genetic information processing. Proteins placed by automatic annotation (unreviewed entries).

Member: ribonucleoside-diphosphate reductase (EC 1.17.4.1). Genes: GCM10010964_07800 (A0A8J2Z8S3), GCM10010964_07780 (A0A8J2Z9H2)
  a 2'-deoxyribonucleoside 5'-diphosphate + [thioredoxin]-disulfide + H2O = a ribonucleoside 5'-diphosphate + [thioredoxin]-dithiol [RHEA:23252]
